Chorismate biosynthesis in Rhodococcus triatomae

Class: Metabolic intermediate biosynthesis. Proteins placed by automatic annotation (unreviewed entries).

Sub-pathway: chorismate from D-erythrose 4-phosphate and phosphoenolpyruvate
Step 1 of 7: 3-deoxy-7-phosphoheptulonate synthase (EC 2.5.1.54). Genes: SAMN05444695_101571 (A0A1G8AXA0), SAMN05444695_102196 (A0A1G8D3Y3)
  D-erythrose 4-phosphate + phosphoenolpyruvate + H2O = 7-phospho-2-dehydro-3-deoxy-D-arabino-heptonate + phosphate [RHEA:14717]
Step 2 of 7: 3-dehydroquinate synthase (EC 4.2.3.4). Genes: aroB (SAMN05444695_107139, A0A1G8KGY5)
  7-phospho-2-dehydro-3-deoxy-D-arabino-heptonate = 3-dehydroquinate + phosphate [RHEA:21968]
Step 3 of 7: 3-dehydroquinate dehydratase (EC 4.2.1.10). Genes: aroQ (SAMN05444695_102386, A0A1G8DRL7)
  3-dehydroquinate = 3-dehydroshikimate + H2O [RHEA:21096]
Step 5 of 7: shikimate kinase (EC 2.7.1.71). Genes: aroK (SAMN05444695_107140, A0A1G8KH15)
  shikimate + ATP = 3-phosphoshikimate + ADP + H(+) [RHEA:13121]
Step 6 of 7: 3-phosphoshikimate 1-carboxyvinyltransferase (EC 2.5.1.19). Genes: aroA (SAMN05444695_103208, A0A1G8F8T5)
  3-phosphoshikimate + phosphoenolpyruvate = 5-O-(1-carboxyvinyl)-3-phosphoshikimate + phosphate [RHEA:21256]
Step 7 of 7: chorismate synthase (EC 4.2.3.5). Genes: aroC (SAMN05444695_107141, A0A1G8KH58)
  5-O-(1-carboxyvinyl)-3-phosphoshikimate = chorismate + phosphate [RHEA:21020]
